One subsystem of EMBL GEMs Clostridium ultunense DSM 10521, a genome-scale metabolic model of Clostridium ultunense DSM 10521: 4 reactions and 9 genes.
The model file names no subsystems; reactions are grouped by the subsystem or pathway that their identifiers have in BiGG, VMH, KEGG or MetaCyc, so a group may be only a fragment of its pathway.

reaction | equation | compartment | EC | gene rule | PMID
Isobutyryl-CoA mutase | Butanoyl-CoA <-> Isobutyryl-CoA | cytosol | 5.4.99.13 | CUL_RS0114745 and CUL_RS17615 | -
Inositol 2-dehydrogenase | Myo-Inositol + NAD+ -> H+ + NADH + 2-Inosose | cytosol | 1.1.1.18 | CUL_RS0104260 or CUL_RS0109105 | -
2-ketoglutarate ferredoxin oxidoreductase | 2-Oxoglutarate + CoA + Ferredoxin (oxidized form 4:2) -> CO2 + H+ + Succinyl-CoA + Ferredoxin (reduced form 4:2) | cytosol | - | CUL_RS0108520 and CUL_RS17050 and CUL_RS0108505 and CUL_RS0108515 | -
3-oxoacid CoA-transferase (Succinyl-CoA: acetoacetate) | Acetoacetate + Succinyl-CoA -> Acetoacetyl-CoA + Succinate | cytosol | 2.8.3.5 | CUL_RS0105760 | -

Genes: CUL_RS0114745, CUL_RS17615, CUL_RS0104260, CUL_RS0109105, CUL_RS0105760, CUL_RS0108520, CUL_RS17050, CUL_RS0108505, CUL_RS0108515

Subsystem: Central Metabolism